Glycolysis in Helicobacter fennelliae MRY12-0050

Class: Carbohydrate degradation. Proteins placed by automatic annotation (unreviewed entries).

Sub-pathway: D-glyceraldehyde 3-phosphate and glycerone phosphate from D-glucose
Step 2 of 4: glucose-6-phosphate isomerase (EC 5.3.1.9). Genes: pgi (HFN_1928, T1CWS2)
  alpha-D-glucose 6-phosphate = beta-D-fructose 6-phosphate [RHEA:11816]

Sub-pathway: D-glyceraldehyde 3-phosphate from glycerone phosphate
Step 1 of 1: triose-phosphate isomerase (EC 5.3.1.1). Genes: HFN_0942 (T1DWT8)
  D-glyceraldehyde 3-phosphate = dihydroxyacetone phosphate [RHEA:18585]

Sub-pathway: pyruvate from D-glyceraldehyde 3-phosphate
Step 2 of 5: phosphoglycerate kinase (EC 2.7.2.3). Genes: pgk (HFN_0867, T1DWR1)
  (2R)-3-phosphoglycerate + ATP = (2R)-3-phospho-glyceroyl phosphate + ADP [RHEA:14801]
Step 3 of 5: phosphoglycerate mutase (2,3-diphosphoglycerate-dependent) (EC 5.4.2.11); phosphoglycerate mutase (2,3-diphosphoglycerate-independent) (EC 5.4.2.12). Genes: gpmI (HFN_2062, T1CXJ3)
  (2R)-2-phosphoglycerate = (2R)-3-phosphoglycerate [RHEA:15901]
Step 4 of 5: phosphopyruvate hydratase (EC 4.2.1.11). Genes: eno (HFN_0921, T1D3B9)
  (2R)-2-phosphoglycerate = phosphoenolpyruvate + H2O [RHEA:10164]
